AGORA2 Bacteroides fragilis str DS 208, a genome-scale metabolic model of Bacteroides fragilis str DS 208: subsystems with one or two reactions

- 4-nitrophenyl phosphate(2-) + Water -> proton + hydrogenphosphate + 4-Hydroxynitrobenzene, p-Nitrophenol in the cytosol. 4-Nitrophenyl phosphate phosphohydrolase (EC 3.1.3.1, 3.1.3.2, 3.1.3.41), encoded by M072_RS15725 or M072_RS18145.
- Benzamide + Water -> benzoate + Ammonium in the cytosol. Acylamide aminohydrolase (EC 3.5.1.4), encoded by M072_RS07620 or M072_RS10535.
Subsystem: Aminobenzoate degradation

- (R)-Acetoin + Coenzyme A + Nicotinamide adenine dinucleotide <-> Acetaldehyde + Acetyl-CoA + proton + Nicotinamide adenine dinucleotide - reduced in the cytosol. acetoin dehydrogenase complex (EC 2.3.1.190), encoded by M072_RS13335 and M072_RS13330 and M072_RS13345 and M072_RS13330.
- ATP + Butyrate <-> ADP + Butanoyl phosphate in the cytosol. Butyrate kinase, reversible (EC 2.7.2.7), encoded by M072_RS02340.
Subsystem: Butanoate metabolism

- (2-Aminoethyl)phosphonate + Pyruvate -> L-alanine + Phosphonoacetaldehyde in the cytosol. 2 aminoethylphosphonate pyruvate transaminase (EC 2.6.1.37), encoded by M072_RS05190.
Subsystem: Phosphonate and phosphinate metabolism

- L-cysteinylglycine + Water -> L-cysteine + Glycine in the cytosol. Alanyl Aminopeptidase (Cys-Gly) (EC 3.4.11.1, 3.4.11.2, 3.4.11.23, 3.4.13.-, 3.4.13.18), encoded by (M072_RS02975 or M072_RS09800) or M072_RS17395 or (M072_RS16930 or M072_RS07020).
- 2 Reduced glutathione + Nicotinamide adenine dinucleotide phosphate <-> Oxidized glutathione + proton + Nicotinamide adenine dinucleotide phosphate - reduced in the cytosol. glutathione disulfide reductase (EC 1.8.1.7), no gene assigned.
Subsystem: Glutathione metabolism

- L-aspartate + proton -> beta-alanine + Carbon dioxide in the cytosol. Aspartate 1-Decarboxylase (EC 4.1.1.11, 4.1.1.15), encoded by M072_RS16005.
Subsystem: Beta-alanine metabolism

- Benzamide [extracellular space] <-> Benzamide [periplasm]. Benzamide diffusion extracellular to periplasm, no gene assigned.
Subsystem: Transport, extracellular

- 2-Carboxy-2,5-dihydro-5-oxofuran-2-acetate + proton -> 5-Oxo-4,5-dihydrofuran-2-acetate + Carbon dioxide in the cytosol. 4-carboxymuconolactone decarboxylase (EC 4.1.1.44), encoded by M072_RS12200.
Subsystem: Benzoate degradation

- dTTP + D-Glucose 1-phosphate + proton -> dTDP-glucose(2-) + Diphosphate in the cytosol. Glucose-1-Phosphate Thymidylyltransferase (EC 2.7.7.24), encoded by M072_RS05100 or M072_RS04235 or M072_RS05300 or M072_RS15600.
- dTDP-glucose(2-) -> dTDP-4-dehydro-6-deoxy-alpha-D-glucose(2-) + Water in the cytosol. DTDPglucose 4, 6-Dehydratase (EC 4.2.1.46), encoded by M072_RS05105.
Subsystem: Nucleotide sugar metabolism

- L-Glutamyl-tRNA(Glu) + proton + Nicotinamide adenine dinucleotide phosphate - reduced -> L-Glutamate 1-semialdehyde + Nicotinamide adenine dinucleotide phosphate + tRNA (Glu) in the cytosol. glutamyl-tRNA reductase (EC 1.2.1.70), no gene assigned.
- ATP + L-glutamate + tRNA (Glu) -> AMP + L-Glutamyl-tRNA(Glu) + Diphosphate in the cytosol. Glutamyl-tRNA synthetase (EC 6.1.1.17), encoded by M072_RS02700.
Subsystem: tRNA Charging

- GTP + Water -> 7,8-dihydroneopterin 3-triphosphate(4-) + Formate + proton in the cytosol. GTP Cyclohydrolase I (EC 3.5.4.16), encoded by M072_RS04125.
Subsystem: Tetrahydrobiopterin metabolism

- Carbon dioxide + Water <-> proton + Bicarbonate in the cytosol. Carboxylic Acid Dissociation (EC 4.2.1.1), encoded by M072_RS06790.
Subsystem: Miscellaneous

- Water + Isochorismate -> 2,3-Dihydro-2,3-dihydroxybenzoate + Pyruvate in the cytosol. isochorismatase (EC 3.3.2.1), encoded by M072_RS05810.
Subsystem: Biosynthesis of siderophore group nonribosomal peptides

- Isopentenyl diphosphate <-> Dimethylallyl diphosphate in the cytosol. Isopentenyl-Diphosphate D-Isomerase (EC 5.3.3.2), encoded by M072_RS16140 or M072_RS04395.
Subsystem: Squalene and cholesterol synthesis

- proton + (S)-lactaldehyde + Nicotinamide adenine dinucleotide - reduced <-> (S)-propane-1,2-diol + Nicotinamide adenine dinucleotide in the cytosol. lacaldehyde reductase (S-propane-1,2-diol forming) (EC 1.1.1.77), encoded by M072_RS19050.
- 2-phosphonatoglycolate(3-) + Water -> glycolate + hydrogenphosphate in the cytosol. Phosphoglycolate Phosphatase (EC 3.1.3.18), encoded by M072_RS16580 or M072_RS05950.
Subsystem: Glyoxylate and dicarboxylate metabolism

- Water + Phosphonoacetaldehyde -> Acetaldehyde + hydrogenphosphate in the cytosol. phosphonoacetaldehyde hydrolase (EC 3.11.1.1), encoded by M072_RS05185.
Subsystem: Aminophosphonate metabolism

- Water + Diphosphate -> proton + 2 hydrogenphosphate in the cytosol. Inorganic Diphosphatase (EC 3.6.1.1), encoded by M072_RS15980.
Subsystem: Oxidative phosphorylation

- Nicotinamide adenine dinucleotide phosphate + Protein dithiol <-> proton + Nicotinamide adenine dinucleotide phosphate - reduced + Protein disulfide in the cytosol. NADPH protein-disulfide oxidoreductase, encoded by M072_RS07250.
- Water + Peptide-L-methionine + Oxidized thioredoxin <-> Peptide-L-methionine (R)-S-oxide + Reduced thioredoxin in the cytosol. Peptide-methionine thioredoxin-disulfide S-oxidoreductase, encoded by M072_RS05665.
Subsystem: Others

- ATP + Lipoate <-> lipoyl-AMP(1-) + Diphosphate in the cytosol. RE1944 (EC 2.3.1.65), encoded by M072_RS13340.
Subsystem: Lipoate metabolism

- Cholate + Water + Nicotinamide adenine dinucleotide phosphate -> deoxycholic acid + proton + Nicotinamide adenine dinucleotide phosphate - reduced + O2 in the cytosol. RE2112, no gene assigned.
Subsystem: Bile acid synthesis

- ATP + GTP + Water + sulfate -> 5-adenylyl sulfate(2-) + GDP + hydrogenphosphate + Diphosphate in the cytosol. Sulfate adenyltransferase (EC 2.7.7.4), encoded by M072_RS13140 and M072_RS13135.
- proton + Nicotinamide adenine dinucleotide phosphate - reduced + Oxidized thioredoxin <-> Nicotinamide adenine dinucleotide phosphate + Reduced thioredoxin in the cytosol. Thioredoxin reductase (EC 1.8.1.9), encoded by M072_RS15880.
Subsystem: Sulfur metabolism